Organism: Marchantia polymorpha
Source: MapMan bin assignment (PLAZA 5.0)

Sensor (1):
Mapoly0021s0025

Signal transduction factor (1):
Mapoly0040s0112

Regulator (1):
Mapoly0025s0044

BHLH-IVa-class regulator (2):
Mapoly0034s0053, Mapoly0100s0033

MapMan bin: Nutrient uptake > metal homeostasis > iron > regulation
Identifier: 25.4.2.1
Parent bin: Nutrient uptake > metal homeostasis > iron
Child terms with annotated genes: Nutrient uptake > metal homeostasis > iron > regulation > iron-binding sensor (HRZ/BRUTUS) (1); Nutrient uptake > metal homeostasis > iron > regulation > signal transduction factor (PRI1) (1); Nutrient uptake > metal homeostasis > iron > regulation > iron homeostasis regulator (POPEYE) (1); Nutrient uptake > metal homeostasis > iron > regulation > bHLH-IVa-class iron homeostasis regulator (2)
